One subsystem of 2605433.3 (emmamglass/ProbioticsAndWomensHealth), a genome-scale metabolic model of Sphingobacterium phlebotomi: 3 reactions and 6 genes.
The model file names no subsystems; reactions are grouped by the subsystem or pathway that their identifiers have in BiGG, VMH, KEGG or MetaCyc, so a group may be only a fragment of its pathway.
Gene identifiers with a prefix, such as spsc:E2P86_10030, appear to be sequence matches in KEGG and can belong to other species.

reaction | equation | compartment | EC | gene rule | PMID
Glutathione: 15-HPETE oxidoreductase | 15(S)-HPETE + 2 GSH -> Oxidized glutathione + 15(S)-HETE + H2O | cytosol | 1.11.1.9 | spsc:E2P86_10030 or laca:LAC1533_2062 or carc:NY10_2180 or nde:NIDE1235 or spsc:E2P86_13955 | -
Glutathione: 5-HPETE oxidoreductase | 5(S)-HPETE + 2 GSH -> 5-HETE + H2O + Oxidized glutathione | cytosol | 1.11.1.9 | spsc:E2P86_10030 or laca:LAC1533_2062 or carc:NY10_2180 or nde:NIDE1235 or spsc:E2P86_13955 | -
(7E,9E,11Z,14Z)-(5S,6S)-5,6-Epoxyicosa-7,9,11,14-Tetraenoate Hydrolase | Leukotriene B4 -> LTA4 + H2O | cytosol | 3.3.2.6 | lfa:LFA_1164 | -

Genes: spsc:E2P86_10030, laca:LAC1533_2062, carc:NY10_2180, nde:NIDE1235, spsc:E2P86_13955, lfa:LFA_1164

Subsystem: Arachidonic acid metabolism